# Mesorhizobium sp. UC74_2

Carbohydrate-active enzymes of this genome, by CAZy family (locus or protein name [GenBank protein]).
Taxonomy ID: 3350171
Lineage: cellular organisms; Bacteria; Pseudomonadati; Pseudomonadota; Alphaproteobacteria; Hyphomicrobiales; Phyllobacteriaceae; Mesorhizobium; unclassified Mesorhizobium
Glycoside Hydrolases (GH) in 37 proteins; GlycosylTransferases (GT) in 49 proteins; Polysaccharide Lyases (PL) in 1 proteins; Carbohydrate Esterases (CE) in 3 proteins; Carbohydrate-Binding Modules (CBM) in 5 proteins

GH1 (2): ACFJIU_01675 [XHS73499.1]; ACFJIU_23335 [XHS71896.1]
GH4 (3): ACFJIU_12470 [XHS75448.1]; ACFJIU_20070 [XHS71288.1]; ACFJIU_19515 [XHS71184.1]
GH5 (3): ACFJIU_30140 [XHS73118.1]; ACFJIU_26190 [XHS72415.1]; ACFJIU_19320 [XHS71149.1]
GH13 (2): ACFJIU_15930 [XHS70542.1]; ACFJIU_18055 [XHS70923.1]
GH16 (1): ACFJIU_28225 [XHS72772.1]
GH19 (1): ACFJIU_23150 [XHS71863.1]
GH20 (1): ACFJIU_05150 [XHS76011.1]
GH23 (6): ACFJIU_29740 [XHS73045.1]; ACFJIU_23885 [XHS71998.1]; ACFJIU_05700 [XHS74224.1]; ACFJIU_24310 [XHS72078.1]; ACFJIU_04315 [XHS73972.1]; ACFJIU_15430 [XHS70458.1]
GH25 (3): ACFJIU_05635 [XHS74213.1]; ACFJIU_29090 [XHS72927.1]; ACFJIU_16585 [XHS76126.1]
GH26 (1): ACFJIU_00850 [XHS73347.1]
GH31 (1): ACFJIU_19145 [XHS71116.1]
GH102 (1): ACFJIU_26880 [XHS72536.1]
GH103 (3): ACFJIU_27500 [XHS72643.1]; ACFJIU_05630 [XHS74212.1]; ACFJIU_01440 [XHS73457.1]
GH104 (1): ACFJIU_07415 [XHS74538.1]
GH114 (1): ACFJIU_09055 [XHS74837.1]
GH144 (1): ACFJIU_12250 [XHS75409.1]
GH176 (1): ACFJIU_14245 [XHS75758.1]
GHnc (2): ACFJIU_05285 [XHS74150.1]; ACFJIU_01805 [XHS75974.1]
GT2 (15): ACFJIU_03020 [XHS73735.1]; ACFJIU_01195 [XHS73413.1]; ACFJIU_03015 [XHS73734.1]; ACFJIU_04245 [XHS73960.1]; ACFJIU_25875 [XHS72361.1]; ACFJIU_14805 [XHS75862.1]; ACFJIU_28205 [XHS72769.1]; ACFJIU_30120 [XHS73114.1]; ACFJIU_28210 [XHS72770.1]; ACFJIU_19060 (BcsA) [XHS71100.1]; ACFJIU_28240 [XHS72774.1]; ACFJIU_28215 [XHS76251.1]; ACFJIU_28250 [XHS72776.1]; ACFJIU_16065 [XHS70565.1]; ACFJIU_00835 [XHS73344.1]
GT4 (11): ACFJIU_03095 (fragment) [XHS73750.1]; ACFJIU_14240 [XHS75757.1]; ACFJIU_03090 [XHS73749.1]; ACFJIU_04005 [XHS73917.1]; ACFJIU_16070 [XHS70566.1]; ACFJIU_12660 (fragment) [XHS76087.1]; ACFJIU_03100 [XHS73751.1]; ACFJIU_19365 [XHS71158.1]; ACFJIU_03130 (fragment) [XHS73756.1]; ACFJIU_30145 [XHS73119.1]; ACFJIU_19325 [XHS71150.1]
GT5 (1): ACFJIU_15950 (GlgA) [XHS70546.1]
GT8 (1): ACFJIU_23125 [XHS71858.1]
GT9 (2): ACFJIU_04220 (WaaF) [XHS73955.1]; ACFJIU_04215 (WaaC) [XHS73954.1]
GT19 (1): ACFJIU_10505 (LpxB) [XHS75095.1]
GT20 (1): ACFJIU_14250 [XHS75759.1]
GT21 (1): ACFJIU_06365 [XHS74347.1]
GT25+GT121 (1): ACFJIU_14860 [XHS75871.1]
GT26 (2): ACFJIU_19335 [XHS71152.1]; ACFJIU_20500 (fragment) [XHS71366.1]
GT35 (1): ACFJIU_15965 [XHS70548.1]
GT51 (4): ACFJIU_00435 [XHS73273.1]; ACFJIU_15710 [XHS70510.1]; ACFJIU_13720 [XHS75670.1]; ACFJIU_29760 [XHS76275.1]
GT84+GH189+GH94 (1): ACFJIU_11500 [XHS75277.1]
GT119 (1): ACFJIU_05760 (FtsW) [XHS74234.1]
GTnc (5): ACFJIU_11880 [XHS75343.1]; ACFJIU_19345 (WecB) (fragment) [XHS71154.1]; ACFJIU_18080 (fragment) [XHS70927.1]; ACFJIU_16135 (PseG) [XHS70579.1]; ACFJIU_03085 [XHS73748.1]
PL12 (1): ACFJIU_19315 [XHS71148.1]
CE4 (1): ACFJIU_17870 (PuuE) [XHS76144.1]
CE9 (1): ACFJIU_26005 (NagA) [XHS72384.1]
CE11 (1): ACFJIU_05820 (LpxC) [XHS74245.1]
CBM48+GH13 (1): ACFJIU_15935 (GlgX) [XHS70543.1]
CBM50 (3): ACFJIU_25380 (LysM) [XHS72272.1]; ACFJIU_01475 [XHS73463.1]; ACFJIU_15210 [XHS75935.1]
CBM50+CBM50 (1): ACFJIU_12875 [XHS75519.1]